# Pentose phosphate pathway - Companilactobacillus futsaii
KEGG pathway lft00030
Organism: Companilactobacillus futsaii (Prokaryotes > Bacteria > Bacilli > Companilactobacillus)
Genes are placed on KEGG's reference pathway by orthology. The organism may not use every step.
Class: Metabolism > Carbohydrate metabolism

Pentose phosphate pathway, oxidative phase, glucose-6P => ribulose-5P (module M00006, complete in this genome)
(1) beta-D-Glucose 6-phosphate => D-Glucono-1,5-lactone 6-phosphate. beta-D-Glucose 6-phosphate + NADP+ <=> D-Glucono-1,5-lactone 6-phosphate + NADPH + H+ (R02736, EC 1.1.1.363, 1.1.1.49). Catalysed by glucose-6-phosphate 1-dehydrogenase: FG051_09250. Alternatively: beta-D-Glucose 6-phosphate + NAD+ <=> D-Glucono-1,5-lactone 6-phosphate + NADH + H+ (R10907, EC 1.1.1.363). Catalysed by glucose-6-phosphate 1-dehydrogenase: FG051_09250.
(2) D-Glucono-1,5-lactone 6-phosphate => 6-Phospho-D-gluconate. D-Glucono-1,5-lactone 6-phosphate + H2O <=> 6-Phospho-D-gluconate (R02035, EC 3.1.1.31). Catalysed by 6-phosphogluconolactonase: FG051_03545.
(3) 6-Phospho-D-gluconate => D-Ribulose 5-phosphate. 6-Phospho-D-gluconate + NADP+ <=> D-Ribulose 5-phosphate + CO2 + NADPH + H+ (R01528, EC 1.1.1.44). Catalysed by 6-phosphogluconate dehydrogenase: gndA (FG051_04680), gnd (FG051_10945). Alternatively: 6-Phospho-D-gluconate + NAD+ <=> D-Ribulose 5-phosphate + CO2 + NADH + H+ (R10221, EC 1.1.1.343). Catalysed by 6-phosphogluconate dehydrogenase: gndA, gnd.

Pentose phosphate pathway (Pentose phosphate cycle) (module M00004, partly present)
(1) beta-D-Glucose 6-phosphate => D-Glucono-1,5-lactone 6-phosphate. Reaction R02736 (FG051_09250), as in step 1 of module M00006. Alternatively: Reaction R10907 (FG051_09250), as in step 1 of module M00006.
(2) D-Glucono-1,5-lactone 6-phosphate => 6-Phospho-D-gluconate. Reaction R02035 (FG051_03545), as in step 2 of module M00006.
(3) 6-Phospho-D-gluconate => D-Ribulose 5-phosphate. Reaction R01528 (gndA, gnd), as in step 3 of module M00006. Alternatively: Reaction R10221 (gndA, gnd), as in step 3 of module M00006.
(4) D-Ribulose 5-phosphate <=> D-Xylulose 5-phosphate (R01529, EC 5.1.3.1). Catalysed by ribulose-phosphate 3-epimerase: rpe (FG051_04930).
(5) From the product of step 3: D-Ribulose 5-phosphate <=> D-Ribose 5-phosphate. D-Ribose 5-phosphate <=> D-Ribulose 5-phosphate (R01056, EC 5.3.1.6). Catalysed by ribose 5-phosphate isomerase A: rpiA (FG051_00260), rpiA (FG051_09635).
(6) D-Ribose 5-phosphate + D-Xylulose 5-phosphate <=> Sedoheptulose 7-phosphate + D-Glyceraldehyde 3-phosphate. Reaction R01641. No gene is listed for this step.
(7) Sedoheptulose 7-phosphate + D-Glyceraldehyde 3-phosphate <=> D-Erythrose 4-phosphate + D-Fructose 6-phosphate. Reaction R08575. No gene is listed for this step.
(8) D-Erythrose 4-phosphate + D-Xylulose 5-phosphate <=> D-Fructose 6-phosphate + D-Glyceraldehyde 3-phosphate. Reaction R01067. No gene is listed for this step.
(9) D-Fructose 6-phosphate <=> alpha-D-Glucose 6-phosphate. alpha-D-Glucose 6-phosphate <=> D-Fructose 6-phosphate (R13199, EC 5.3.1.9). Catalysed by glucose-6-phosphate isomerase: FG051_08515.
(10) alpha-D-Glucose 6-phosphate <=> beta-D-Glucose 6-phosphate (R02739, EC 5.3.1.9). Catalysed by glucose-6-phosphate isomerase: FG051_08515.

Formaldehyde assimilation, ribulose monophosphate pathway (module M00345, partly present)
(1) D-Ribulose 5-phosphate + Formaldehyde <=> D-arabino-Hex-3-ulose 6-phosphate. Reaction R05338. No gene is listed for this step.
(2) D-arabino-Hex-3-ulose 6-phosphate <=> D-Fructose 6-phosphate. Reaction R05339. No gene is listed for this step.
(3) D-Fructose 6-phosphate => D-Fructose 1,6-bisphosphate. ATP + D-Fructose 6-phosphate <=> ADP + D-Fructose 1,6-bisphosphate (R00756, EC 2.7.1.11). Catalysed by 6-phosphofructokinase 1: pfkA (FG051_06835).
(4) D-Fructose 1,6-bisphosphate <=> D-Glyceraldehyde 3-phosphate. D-Fructose 1,6-bisphosphate <=> Glycerone phosphate + D-Glyceraldehyde 3-phosphate (R01068, EC 4.1.2.13). Catalysed by fructose-bisphosphate aldolase, class II: fba (FG051_02910).

Further reactions
* 2-Dehydro-3-deoxy-6-phospho-D-gluconate <=> D-Glyceraldehyde 3-phosphate + Pyruvate (R05605, EC 4.1.2.14). Catalysed by 2-dehydro-3-deoxyphosphogluconate aldolase / (4S)-4-hydroxy-2-oxoglutarate aldolase: eda (FG051_12180).
* D-Ribose 5-phosphate <=> 5-Phospho-alpha-D-ribose 1-diphosphate. ATP + D-Ribose 5-phosphate <=> AMP + 5-Phospho-alpha-D-ribose 1-diphosphate (R01049, EC 2.7.6.1). Catalysed by ribose-phosphate pyrophosphokinase: FG051_10415, FG051_11040.
* D-Xylulose 5-phosphate => D-Glyceraldehyde 3-phosphate. D-Xylulose 5-phosphate + Orthophosphate <=> Acetyl phosphate + D-Glyceraldehyde 3-phosphate + H2O (R01621, EC 4.1.2.9). Catalysed by xylulose-5-phosphate/fructose-6-phosphate phosphoketolase: FG051_01405.
* D-Fructose 1,6-bisphosphate => D-Fructose 6-phosphate. D-Fructose 1,6-bisphosphate + H2O <=> D-Fructose 6-phosphate + Orthophosphate (R00762, EC 3.1.3.11). Catalysed by fructose-1,6-bisphosphatase III: FG051_05680, FG051_11540.
* alpha-D-Glucose 6-phosphate <=> beta-D-Fructose 6-phosphate (R02740, EC 5.3.1.9). Catalysed by glucose-6-phosphate isomerase: FG051_08515.
* D-Gluconic acid => 6-Phospho-D-gluconate. ATP + D-Gluconic acid <=> ADP + 6-Phospho-D-gluconate (R01737, EC 2.7.1.12). Catalysed by gluconokinase: gntK (FG051_08375).
* D-Ribose <=> D-Ribose 5-phosphate. ATP + D-Ribose <=> ADP + D-Ribose 5-phosphate (R01051, EC 2.7.1.15). Catalysed by ribokinase: rbsK (FG051_02725).
* alpha-D-Ribose 1-phosphate <=> D-Ribose 5-phosphate (R01057, EC 5.4.2.2, 5.4.2.7). Catalysed by phosphoglucomutase: FG051_03720; phosphopentomutase: FG051_12130.
* beta-D-Glucose <=> D-Glucono-1,5-lactone. beta-D-Glucose + NAD+ <=> D-Glucono-1,5-lactone + NADH + H+ (R01520, EC 1.1.1.47). Catalysed by glucose 1-dehydrogenase: FG051_00875.
* beta-D-Glucose <=> D-Glucono-1,5-lactone. beta-D-Glucose + NADP+ <=> D-Glucono-1,5-lactone + NADPH + H+ (R01521, EC 1.1.1.47). Catalysed by glucose 1-dehydrogenase: FG051_00875.
* 2-Deoxy-D-ribose 1-phosphate <=> 2-Deoxy-D-ribose 5-phosphate (R02749, EC 5.4.2.7). Catalysed by phosphopentomutase: FG051_12130.
* 2-Deoxy-D-ribose 5-phosphate <=> D-Glyceraldehyde 3-phosphate. 2-Deoxy-D-ribose 5-phosphate <=> D-Glyceraldehyde 3-phosphate + Acetaldehyde (R01066, EC 4.1.2.4). Catalysed by deoxyribose-phosphate aldolase: deoC (FG051_12120).
* Deoxyribose <=> 2-Deoxy-D-ribose 5-phosphate. 2-Deoxy-D-ribose 5-phosphate + ADP <=> Deoxyribose + ATP (R02750, EC 2.7.1.15). Catalysed by ribokinase: rbsK.

Modules complete in this genome
* PRPP biosynthesis, ribose-5P => PRPP (M00005)
* Pentose phosphate pathway, oxidative phase, glucose-6P => ribulose-5P (M00006)
